Pathway: O-Antigen repeat unit biosynthesis - Streptococcus dysgalactiae subsp. equisimilis RE378
KEGG pathway sda00542
Organism: Streptococcus dysgalactiae subsp. equisimilis RE378 (Prokaryotes > Bacteria > Bacilli > Streptococcus)
The steps and any description are KEGG's general ones. This genome's genes are matched to them by orthology.
Class: Metabolism > Glycan biosynthesis and metabolism

[Genes]
rgpG (GGS_0334): undecaprenyl-phosphate alpha-N-acetylglucosamine phosphotransferase [K02851; EC 2.7.8.33, 2.7.8.35]
